Pathway: Lipopolysaccharide biosynthesis - Polynucleobacter corsicus
KEGG pathway pcos00540
Organism: Polynucleobacter corsicus (Prokaryotes > Bacteria > Betaproteobacteria > Polynucleobacter)
The steps and any description are KEGG's general ones. This genome's genes are matched to them by orthology.
Class: Metabolism > Glycan biosynthesis and metabolism

KDO2-lipid A biosynthesis, Raetz pathway, LpxL-LpxM type (module M00060, partly present)
Step 1: UDP-N-acetyl-alpha-D-glucosamine => UDP-3-O-(3-hydroxytetradecanoyl)-N-acetylglucosamine. (3R)-3-Hydroxytetradecanoyl-[acyl-carrier protein] + UDP-N-acetyl-alpha-D-glucosamine <=> Acyl-carrier protein + UDP-3-O-(3-hydroxytetradecanoyl)-N-acetylglucosamine (R04567, EC 2.3.1.129). Catalysed by UDP-N-acetylglucosamine acyltransferase: lpxA (C2747_07100).
Step 2: UDP-3-O-(3-hydroxytetradecanoyl)-N-acetylglucosamine => UDP-3-O-(3-hydroxytetradecanoyl)-D-glucosamine. UDP-3-O-(3-hydroxytetradecanoyl)-N-acetylglucosamine + H2O <=> UDP-3-O-(3-hydroxytetradecanoyl)-D-glucosamine + Acetate (R04587, EC 3.5.1.108). Catalysed by UDP-3-O-[3-hydroxymyristoyl] N-acetylglucosamine deacetylase: C2747_00935.
Step 3: UDP-3-O-(3-hydroxytetradecanoyl)-D-glucosamine => UDP-2,3-bis(3-hydroxytetradecanoyl)glucosamine. UDP-3-O-(3-hydroxytetradecanoyl)-D-glucosamine + (3R)-3-Hydroxytetradecanoyl-[acyl-carrier protein] <=> UDP-2,3-bis(3-hydroxytetradecanoyl)glucosamine + Acyl-carrier protein (R04550, EC 2.3.1.191). Catalysed by UDP-3-O-[3-hydroxymyristoyl] glucosamine N-acyltransferase: lpxD (C2747_07110).
Step 4: UDP-2,3-bis(3-hydroxytetradecanoyl)glucosamine => Lipid X. UDP-2,3-bis(3-hydroxytetradecanoyl)glucosamine + H2O <=> UMP + Lipid X (R04549, EC 3.6.1.54). Catalysed by UDP-2,3-diacylglucosamine hydrolase: C2747_04930.
Step 5: UDP-2,3-bis(3-hydroxytetradecanoyl)glucosamine + Lipid X => Lipid A disaccharide. UDP-2,3-bis(3-hydroxytetradecanoyl)glucosamine + Lipid X <=> UDP + Lipid A disaccharide (R04606, EC 2.4.1.182). Catalysed by lipid-A-disaccharide synthase: lpxB (C2747_07095).
Step 6: Lipid A disaccharide => 2,3,2'3'-Tetrakis(3-hydroxytetradecanoyl)-D-glucosaminyl-1,6-beta-D-glucosamine 1,4'-bisphosphate. ATP + Lipid A disaccharide <=> ADP + 2,3,2'3'-Tetrakis(3-hydroxytetradecanoyl)-D-glucosaminyl-1,6-beta-D-glucosamine 1,4'-bisphosphate (R04657, EC 2.7.1.130). Catalysed by tetraacyldisaccharide 4'-kinase: C2747_01485.
Step 7: 2,3,2'3'-Tetrakis(3-hydroxytetradecanoyl)-D-glucosaminyl-1,6-beta-D-glucosamine 1,4'-bisphosphate => 3-Deoxy-D-manno-octulosonyl-lipid IV(A). 2,3,2'3'-Tetrakis(3-hydroxytetradecanoyl)-D-glucosaminyl-1,6-beta-D-glucosamine 1,4'-bisphosphate + CMP-3-deoxy-D-manno-octulosonate <=> 3-Deoxy-D-manno-octulosonyl-lipid IV(A) + CMP (R04658, EC 2.4.99.12). Catalysed by 3-deoxy-D-manno-octulosonic-acid transferase: C2747_09040.
Step 8: 3-Deoxy-D-manno-octulosonyl-lipid IV(A) => KDO2-lipid IVA. 3-Deoxy-D-manno-octulosonyl-lipid IV(A) + CMP-3-deoxy-D-manno-octulosonate <=> KDO2-lipid IVA + CMP (R05074, EC 2.4.99.13). Catalysed by 3-deoxy-D-manno-octulosonic-acid transferase: C2747_09040.
Step 9: KDO2-lipid IVA => Lauroyl-KDO2-lipid IV(A). Dodecanoyl-[acyl-carrier protein] + KDO2-lipid IVA <=> Lauroyl-KDO2-lipid IV(A) + Acyl-carrier protein (R05146, EC 2.3.1.241). Catalysed by Kdo2-lipid IVA lauroyltransferase/acyltransferase: C2747_10040.
Step 10: Lauroyl-KDO2-lipid IV(A) => KDO2-lipid A. Reaction R05075. No gene is listed for this step.

Further reactions
  KDO2-lipid A => (S)-2-Hydroxymyristate-modified lipid A. KDO2-lipid A + 2-Oxoglutarate + Oxygen <=> (S)-2-Hydroxymyristate-modified lipid A + Succinate + CO2 (R12210, EC 1.14.11.-). Catalysed by beta-hydroxylase: C2747_10155.
  D-Arabinose 5-phosphate => 3-Deoxy-D-manno-octulosonate 8-phosphate. 3-Deoxy-D-manno-octulosonate 8-phosphate + Orthophosphate <=> Phosphoenolpyruvate + D-Arabinose 5-phosphate + H2O (R03254, EC 2.5.1.55). Catalysed by 2-dehydro-3-deoxyphosphooctonate aldolase (KDO 8-P synthase): kdsA (C2747_05390).
  3-Deoxy-D-manno-octulosonate 8-phosphate => 3-Deoxy-D-manno-octulosonate. 3-Deoxy-D-manno-octulosonate 8-phosphate + H2O <=> 3-Deoxy-D-manno-octulosonate + Orthophosphate (R03350, EC 3.1.3.45). Catalysed by 3-deoxy-D-manno-octulosonate 8-phosphate phosphatase (KDO 8-P phosphatase): C2747_09545.
  3-Deoxy-D-manno-octulosonate => CMP-3-deoxy-D-manno-octulosonate. CTP + 3-Deoxy-D-manno-octulosonate <=> Diphosphate + CMP-3-deoxy-D-manno-octulosonate (R03351, EC 2.7.7.38). Catalysed by 3-deoxy-manno-octulosonate cytidylyltransferase (CMP-KDO synthetase): kdsB (C2747_01475).
  Sedoheptulose 7-phosphate <=> D-glycero-beta-D-manno-Heptose 7-phosphate (R05645, EC 5.3.1.28). Catalysed by D-sedoheptulose 7-phosphate isomerase: C2747_00160, C2747_01700.
  D-glycero-beta-D-manno-Heptose 7-phosphate => D-glycero-beta-D-manno-Heptose 1,7-bisphosphate. ATP + D-glycero-beta-D-manno-Heptose 7-phosphate <=> ADP + D-glycero-beta-D-manno-Heptose 1,7-bisphosphate (R05646, EC 2.7.1.167). Catalysed by D-glycero-beta-D-manno-heptose-7-phosphate kinase: rfaE1 (C2747_07965).
  D-glycero-beta-D-manno-Heptose 1,7-bisphosphate => D-glycero-beta-D-manno-Heptose 1-phosphate. D-glycero-beta-D-manno-Heptose 1,7-bisphosphate + H2O <=> D-glycero-beta-D-manno-Heptose 1-phosphate + Orthophosphate (R05647, EC 3.1.3.82). Catalysed by D-glycero-D-manno-heptose 1,7-bisphosphate phosphatase: gmhB (C2747_09320).
  D-glycero-beta-D-manno-Heptose 1-phosphate => ADP-D-glycero-beta-D-manno-heptose. ATP + D-glycero-beta-D-manno-Heptose 1-phosphate <=> Diphosphate + ADP-D-glycero-beta-D-manno-heptose (R05644, EC 2.7.7.70). Catalysed by D-glycero-beta-D-manno-heptose 1-phosphate adenylyltransferase: rfaE2 (C2747_09855).
  ADP-D-glycero-beta-D-manno-heptose <=> ADP-L-glycero-beta-D-manno-heptose (R05176, EC 5.1.3.20). Catalysed by ADP-L-glycero-D-manno-heptose 6-epimerase: rfaD (C2747_07960).
  Sedoheptulose 7-phosphate <=> D-glycero-alpha-D-manno-Heptose 7-phosphate (R09769, EC 5.3.1.28). Catalysed by D-sedoheptulose 7-phosphate isomerase: C2747_00160, C2747_01700.
  D-glycero-alpha-D-manno-Heptose 7-phosphate => D-glycero-alpha-D-manno-Heptose 1,7-bisphosphate. D-glycero-alpha-D-manno-Heptose 7-phosphate + ATP <=> D-glycero-alpha-D-manno-Heptose 1,7-bisphosphate + ADP (R09770, EC 2.7.1.168). Catalysed by D-glycero-alpha-D-manno-heptose-7-phosphate kinase: C2747_01695.
  D-glycero-alpha-D-manno-Heptose 1,7-bisphosphate => D-glycero-alpha-D-manno-Heptose 1-phosphate. D-glycero-alpha-D-manno-Heptose 1,7-bisphosphate + H2O <=> D-glycero-alpha-D-manno-Heptose 1-phosphate + Orthophosphate (R09771, EC 3.1.3.83). Catalysed by D-glycero-D-manno-heptose 1,7-bisphosphate phosphatase: gmhB.
  Octadecanoyl-[acyl-carrier protein] + H. pylori KDO2-lipid IVA <=> Stearoyl-KDO2-lipid IVA + Acyl-carrier protein (R12193, EC 2.3.1.-). Catalysed by Kdo2-lipid IVA lauroyltransferase/acyltransferase: C2747_10040.
  D-Arabinose 5-phosphate <=> D-Ribulose 5-phosphate (R01530, EC 5.3.1.13). Catalysed by arabinose-5-phosphate isomerase: C2747_09540.
  3-Deoxy-D-manno-octulosonyl-lipid IV(A) + CMP-3-deoxy-D-manno-octulosonate <=> Di[3-deoxy-D-manno-octulosonyl]-lipid IV(A) + CMP (R06285, EC 2.4.99.13). Catalysed by 3-deoxy-D-manno-octulosonic-acid transferase: C2747_09040.
  D-glycero-alpha-D-manno-Heptose 1-phosphate + GTP <=> GDP-D-glycero-alpha-D-manno-heptose + Diphosphate (R09772, EC 2.7.7.71). Catalysed by D-glycero-alpha-D-manno-heptose 1-phosphate guanylyltransferase: C2747_01705.

Other genes on the map
  waaC (C2747_01335): lipopolysaccharide heptosyltransferase I [K02841; EC 2.4.99.23]
  waaF (C2747_09160): lipopolysaccharide heptosyltransferase II [K02843; EC 2.4.99.24]
